L-arginine biosynthesis in Marinobacterium aestuarii

Class: Amino-acid biosynthesis. Proteins placed by automatic annotation (unreviewed entries).

Sub-pathway: N(2)-acetyl-L-ornithine from L-glutamate
Step 1 of 4: amino-acid N-acetyltransferase (EC 2.3.1.1). Genes: argA (A8C75_01190, A0A1A9F500)
  L-glutamate + acetyl-CoA = N-acetyl-L-glutamate + CoA + H(+) [RHEA:24292]
Step 1 of 4: amino-acid N-acetyltransferase (EC 2.3.1.1); glutamate N-acetyltransferase (EC 2.3.1.35). Genes: argJ (A8C75_05310, A0A1A9EW36)
  L-glutamate + acetyl-CoA = N-acetyl-L-glutamate + CoA + H(+) [RHEA:24292]
  N(2)-acetyl-L-ornithine + L-glutamate = N-acetyl-L-glutamate + L-ornithine [RHEA:15349]
Step 2 of 4: acetylglutamate kinase (EC 2.7.2.8). Genes: argB (A8C75_20275, A0A1A9F3W9)
  N-acetyl-L-glutamate + ATP = N-acetyl-L-glutamyl 5-phosphate + ADP [RHEA:14629]
Step 3 of 4: N-acetyl-gamma-glutamyl-phosphate reductase (EC 1.2.1.38). Genes: argC (A8C75_22080, A0A1A9F5Z6)
  N-acetyl-L-glutamate 5-semialdehyde + phosphate + NADP(+) = N-acetyl-L-glutamyl 5-phosphate + NADPH + H(+) [RHEA:21588]
Step 4 of 4: acetylornithine transaminase (EC 2.6.1.11). Genes: argD (A8C75_06125, A0A1A9EWI8), argD (A8C75_20300, A0A1A9F4E7)
  N(2)-acetyl-L-ornithine + 2-oxoglutarate = N-acetyl-L-glutamate 5-semialdehyde + L-glutamate [RHEA:18049]

Sub-pathway: carbamoyl phosphate from bicarbonate
Step 1 of 1: carbamoyl-phosphate synthase (glutamine-hydrolyzing) (EC 6.3.5.5). Genes: carA (A8C75_22320, A0A1A9F5D6)
  hydrogencarbonate + L-glutamine + 2 ATP + H2O = carbamoyl phosphate + L-glutamate + 2 ADP + phosphate + 2 H(+) [RHEA:18633]
  L-glutamine + H2O = L-glutamate + NH4(+) [RHEA:15889]
Step 1 of 1: carbamoyl-phosphate synthase (glutamine-hydrolyzing) (EC 6.3.5.5); carbamoyl-phosphate synthase (ammonia) (EC 6.3.4.16). Genes: carB (A8C75_22315, A0A1A9F4E1)
  hydrogencarbonate + L-glutamine + 2 ATP + H2O = carbamoyl phosphate + L-glutamate + 2 ADP + phosphate + 2 H(+) [RHEA:18633]
  hydrogencarbonate + NH4(+) + 2 ATP = carbamoyl phosphate + 2 ADP + phosphate + 2 H(+) [RHEA:18029]

Sub-pathway: L-arginine from L-ornithine and carbamoyl phosphate
Step 2 of 3: argininosuccinate synthase (EC 6.3.4.5). Genes: argG (A8C75_06150, A0A1A9EX54)
  L-citrulline + L-aspartate + ATP = 2-(N(omega)-L-arginino)succinate + AMP + diphosphate + H(+) [RHEA:10932]
Step 3 of 3: argininosuccinate lyase (EC 4.3.2.1). Genes: argH (A8C75_21660, A0A1A9F584)
  2-(N(omega)-L-arginino)succinate = fumarate + L-arginine [RHEA:24020]
